Organism: Syncephalis pseudoplumigaleata. Proteins placed by automatic annotation (unreviewed entries).

Member: tRNA carboxymethyluridine synthase (EC 2.3.1.311). Genes: SYNPS1DRAFT_5078 (A0A4V1J213)
  uridine(34) in tRNA + acetyl-CoA + S-adenosyl-L-methionine + H2O = 5-(carboxymethyl)uridine(34) in tRNA + 5'-deoxyadenosine + L-methionine + CoA + 2 H(+) [RHEA:61020]
Other members. Genes: SYNPS1DRAFT_31421 (A0A4P9YT23), NCS6 (SYNPS1DRAFT_18740, A0A4P9YTN7), SYNPS1DRAFT_30482 (A0A4P9YUQ3), SYNPS1DRAFT_23729 (A0A4P9YWF0), SYNPS1DRAFT_22926 (A0A4P9Z034), SYNPS1DRAFT_14185 (A0A4P9Z1S4), SYNPS1DRAFT_31944 (A0A4V1J0R3)

Pathway: 5-methoxycarbonylmethyl-2-thiouridine-tRNA biosynthesis (trna modification) in Syncephalis pseudoplumigaleata.
